Protein lipoylation via endogenous pathway in Rhinopithecus bieti

Class: Protein modification. Proteins placed by automatic annotation (unreviewed entries).

Sub-pathway: protein N(6)-(lipoyl)lysine from octanoyl-[acyl-carrier-protein]
Step 1 of 2: lipoyl(octanoyl) transferase (EC 2.3.1.181). Genes: ENSRBIG00000031912.1 (A0A2K6KWI2)
  octanoyl-[ACP] + L-lysyl-[protein] = N(6)-octanoyl-L-lysyl-[protein] + holo-[ACP] + H(+) [RHEA:17665]
Step 2 of 2: lipoyl synthase (EC 2.8.1.8). Genes: LIAS (A0A2K6L3B2)
  [[Fe-S] cluster scaffold protein carrying a second [4Fe-4S](2+) cluster] + N(6)-octanoyl-L-lysyl-[protein] + 2 oxidized [2Fe-2S]-[ferredoxin] + 2 S-adenosyl-L-methionine + 4 H(+) = [[Fe-S] cluster scaffold protein] + N(6)-[(R)-dihydrolipoyl]-L-lysyl-[protein] + 4 Fe(3+) + 2 hydrogen sulfide + 2 5'-deoxyadenosine + 2 L-methionine + 2 reduced [2Fe-2S]-[ferredoxin] [RHEA:16585]
